Transport, Inner Membrane in Actinomadura chibensis NBRC 106107 (part 1 of 2)
Subsystem of EMBL GEMs Actinomadura chibensis NBRC 106107, a genome-scale metabolic model of Actinomadura chibensis NBRC 106107. It holds 156 reactions and 108 genes.
The model file names no subsystems; reactions are grouped by the subsystem or pathway that their identifiers have in BiGG, VMH, KEGG or MetaCyc, so a group may be only a fragment of its pathway.

1. 1,2 diacylglycerol transport via flipping (periplasm to cytoplasm, n-C16:0) (12DGR160tipp)
   1,2-Diacyl-sn-glycerol (dihexadecanoyl, n-C16:0) [periplasm] → 1,2-Diacyl-sn-glycerol (dihexadecanoyl, n-C16:0) [cytosol]

2. 2-Acyl-sn-glycero-3-phosphatidate (n-C12:0) transporter via facilitated diffusion (periplasm) (2AGPA120tipp)
   2-dodecanoyl-sn-glycerol 3-phosphate [periplasm] → 2-dodecanoyl-sn-glycerol 3-phosphate [cytosol]

3. 2-Acyl-sn-glycero-3-phosphatidate (n-C14:0) transporter via facilitated diffusion (periplasm) (2AGPA140tipp)
   2-tetradecanoyl-sn-glycerol 3-phosphate [periplasm] → 2-tetradecanoyl-sn-glycerol 3-phosphate [cytosol]

4. 2-Acyl-sn-glycero-3-phosphatidate (n-C16:1) transporter via facilitated diffusion (periplasm) (2AGPA161tipp)
   2-hexadec-9-enoyl-sn-glycerol 3-phosphate [periplasm] → 2-hexadec-9-enoyl-sn-glycerol 3-phosphate [cytosol]

5. 2-Acyl-sn-glycero-3-phosphatidate (n-C18:0) transporter via facilitated diffusion (periplasm) (2AGPA180tipp)
   2-octadecanoyl-sn-glycerol 3-phosphate [periplasm] → 2-octadecanoyl-sn-glycerol 3-phosphate [cytosol]

6. 2-Acyl-sn-glycero-3-phosphatidate (n-C18:1) transporter via facilitated diffusion (periplasm) (2AGPA181tipp)
   2-octadec-11-enoyl-sn-glycerol 3-phosphate [periplasm] → 2-octadec-11-enoyl-sn-glycerol 3-phosphate [cytosol]

7. 2-Acyl-sn-glycero-3-phosphoethanolamine (n-C12:0) transporter via facilitated diffusion (periplasm) (2AGPE120tipp)
   2-Acyl-sn-glycero-3-phosphoethanolamine (n-C12:0) [periplasm] → 2-Acyl-sn-glycero-3-phosphoethanolamine (n-C12:0) [cytosol]

8. 2-Acyl-sn-glycero-3-phosphoethanolamine (n-C14:0) transporter via facilitated diffusion (periplasm) (2AGPE140tipp)
   2-Acyl-sn-glycero-3-phosphoethanolamine (n-C14:0) [periplasm] → 2-Acyl-sn-glycero-3-phosphoethanolamine (n-C14:0) [cytosol]

9. 2-Acyl-sn-glycero-3-phosphoethanolamine (n-C14:1) transporter via facilitated diffusion (periplasm) (2AGPE141tipp)
   2-Acyl-sn-glycero-3-phosphoethanolamine (n-C14:1) [periplasm] → 2-Acyl-sn-glycero-3-phosphoethanolamine (n-C14:1) [cytosol]

10. 2-Acyl-sn-glycero-3-phosphoethanolamine (n-C16:0) transporter via facilitated diffusion (periplasm) (2AGPE160tipp)
   2-Acyl-sn-glycero-3-phosphoethanolamine (n-C16:0) [periplasm] → 2-Acyl-sn-glycero-3-phosphoethanolamine (n-C16:0) [cytosol]

11. 2-Acyl-sn-glycero-3-phosphoethanolamine (n-C16:1) transporter via facilitated diffusion (periplasm) (2AGPE161tipp)
   2-Acyl-sn-glycero-3-phosphoethanolamine (n-C16:1) [periplasm] → 2-Acyl-sn-glycero-3-phosphoethanolamine (n-C16:1) [cytosol]

12. 2-Acyl-sn-glycero-3-phosphoethanolamine (n-C18:0) transporter via facilitated diffusion (periplasm) (2AGPE180tipp)
   2-Acyl-sn-glycero-3-phosphoethanolamine (n-C18:0) [periplasm] → 2-Acyl-sn-glycero-3-phosphoethanolamine (n-C18:0) [cytosol]

13. 2-Acyl-sn-glycero-3-phosphoethanolamine (n-C18:1) transporter via facilitated diffusion (periplasm) (2AGPE181tipp)
   2-Acyl-sn-glycero-3-phosphoethanolamine (n-C18:1) [periplasm] → 2-Acyl-sn-glycero-3-phosphoethanolamine (n-C18:1) [cytosol]

14. 2-Acyl-sn-glycero-3-phosphoglycerol (n-C12:0) transporter via facilitated diffusion (periplasm) (2AGPG120tipp)
   2-Acyl-sn-glycero-3-phosphoglycerol (n-C12:0) [periplasm] → 2-Acyl-sn-glycero-3-phosphoglycerol (n-C12:0) [cytosol]

15. 2-Acyl-sn-glycero-3-phosphoglycerol (n-C14:0) transporter via facilitated diffusion (periplasm) (2AGPG140tipp)
   2-Acyl-sn-glycero-3-phosphoglycerol (n-C14:0) [periplasm] → 2-Acyl-sn-glycero-3-phosphoglycerol (n-C14:0) [cytosol]

16. 2-Acyl-sn-glycero-3-phosphoglycerol (n-C14:1) transporter via facilitated diffusion (periplasm) (2AGPG141tipp)
   2-Acyl-sn-glycero-3-phosphoglycerol (n-C14:1) [periplasm] → 2-Acyl-sn-glycero-3-phosphoglycerol (n-C14:1) [cytosol]

17. 2-Acyl-sn-glycero-3-phosphoglycerol (n-C16:0) transporter via facilitated diffusion (periplasm) (2AGPG160tipp)
   2-Acyl-sn-glycero-3-phosphoglycerol (n-C16:0) [periplasm] → 2-Acyl-sn-glycero-3-phosphoglycerol (n-C16:0) [cytosol]

18. 2-Acyl-sn-glycero-3-phosphoglycerol (n-C16:1) transporter via facilitated diffusion (periplasm) (2AGPG161tipp)
   2-Acyl-sn-glycero-3-phosphoglycerol (n-C16:1) [periplasm] → 2-Acyl-sn-glycero-3-phosphoglycerol (n-C16:1) [cytosol]

19. 2-Acyl-sn-glycero-3-phosphoglycerol (n-C18:0) transporter via facilitated diffusion (periplasm) (2AGPG180tipp)
   2-Acyl-sn-glycero-3-phosphoglycerol (n-C18:0) [periplasm] → 2-Acyl-sn-glycero-3-phosphoglycerol (n-C18:0) [cytosol]

20. 2-Acyl-sn-glycero-3-phosphoglycerol (n-C18:1) transporter via facilitated diffusion (periplasm) (2AGPG181tipp)
   2-Acyl-sn-glycero-3-phosphoglycerol (n-C18:1) [periplasm] → 2-Acyl-sn-glycero-3-phosphoglycerol (n-C18:1) [cytosol]

21. H+/Isovalerate symport (periplasm) (3MBt2pp)
   H+ [periplasm] + 3-Methylbutanoic acid [periplasm] → H+ [cytosol] + 3-Methylbutanoic acid [cytosol]
   Genes: WP_067898892.1

22. Na+/Isovalerate symport (periplasm) (3MBt4pp)
   Sodium [periplasm] + 3-Methylbutanoic acid [periplasm] → Sodium [cytosol] + 3-Methylbutanoic acid [cytosol]
   Genes: WP_067898892.1

23. 4-hydroxybenzoaldehyde transport in via proton symport  (periplasm) (4HBALDt2pp)
   H+ [periplasm] + 4-Hydroxybenzaldehyde [periplasm] → H+ [cytosol] + 4-Hydroxybenzaldehyde [cytosol]

24. 4 hydroxyphenylacetate transport in via proton symport periplasm (4HOXPACt2pp)
   H+ [periplasm] + 4-Hydroxyphenylacetate [periplasm] → H+ [cytosol] + 4-Hydroxyphenylacetate [cytosol]
   Genes: WP_067891062.1 or WP_083980696.1

25. N-acetylmuramate transport via PEP:Pyr PTS (periplasm) (ACMUMptspp)
   Phosphoenolpyruvate [cytosol] + N-Acetylmuramate [periplasm] → N-acetylmuramate 6-phosphate [cytosol] + Pyruvate [cytosol]

26. Pyruvate reversible transport via proton symport (periplasm) (PYRt2rpp)
   H+ [periplasm] + Pyruvate [periplasm] ⇌ H+ [cytosol] + Pyruvate [cytosol]
   Genes: WP_067898892.1

27. Acetate reversible transport via proton symport (periplasm) (ACt2rpp)
   Acetate [periplasm] + H+ [periplasm] ⇌ Acetate [cytosol] + H+ [cytosol]
   Genes: WP_067898892.1

28. Na+/Acetate symport (periplasm) (ACt4pp)
   Acetate [periplasm] + Sodium [periplasm] ⇌ Acetate [cytosol] + Sodium [cytosol]
   Genes: WP_067898892.1

29. Adenine transport via proton symport (reversible) (periplasm) (ADEt2rpp)
   Adenine [periplasm] + H+ [periplasm] ⇌ Adenine [cytosol] + H+ [cytosol]
   Genes: WP_067884747.1

30. Adenosine transport in via proton symport (periplasm) (ADNt2pp)
   Adenosine [periplasm] + H+ [periplasm] ⇌ Adenosine [cytosol] + H+ [cytosol]

31. 2-oxoglutarate reversible transport via symport (periplasm) (AKGt2rpp)
   2-Oxoglutarate [periplasm] + H+ [periplasm] ⇌ 2-Oxoglutarate [cytosol] + H+ [cytosol]
   Genes: WP_067892725.1

32. L-alanine transport via ABC system (periplasm) (ALAabcpp)
   ATP [cytosol] + H2O [cytosol] + L-Alanine [periplasm] → ADP [cytosol] + L-Alanine [cytosol] + H+ [cytosol] + Phosphate [cytosol]
   Genes: (WP_067885408.1 and WP_067885420.1 and WP_067886114.1 and WP_067886116.1 and WP_067887667.1) or (WP_067885408.1 and WP_067885420.1 and WP_067886114.1 and WP_067886116.1 and WP_067888035.1) or (WP_067885420.1 and WP_067886112.1 and WP_067886114.1 and WP_067886116.1 and WP_067887667.1)

33. D-alanyl-D-alanine (DalaDala) transport via ABC system (periplasm) (ALAALAabcpp)
   ATP [cytosol] + H2O [cytosol] + D-Alanyl-D-alanine [periplasm] → ADP [cytosol] + D-Alanyl-D-alanine [cytosol] + H+ [cytosol] + Phosphate [cytosol]
   Genes: (WP_067886509.1 and WP_067887889.1 and WP_067903772.1 and WP_067903775.1 and WP_083981586.1) or (WP_067886509.1 and WP_067893606.1 and WP_067903772.1 and WP_067903775.1 and WP_083981586.1) or (WP_067886795.1 and WP_067887889.1 and WP_067888317.1 and WP_067894564.1 and WP_067903772.1) or (WP_067887889.1 and WP_067894564.1 and WP_067894570.1 and WP_067899902.1 and WP_083981251.1) or (WP_067887889.1 and WP_067894564.1 and WP_067894570.1 and WP_083981251.1 and WP_083981610.1) or (WP_067887889.1 and WP_067894564.1 and WP_067899902.1 and WP_067903772.1 and WP_083981251.1) or (WP_067887889.1 and WP_067894564.1 and WP_067903772.1 and WP_083981251.1 and WP_083981610.1) or (WP_067887889.1 and WP_067894570.1 and WP_067899902.1 and WP_083980440.1 and WP_083981251.1) or (WP_067887889.1 and WP_067894570.1 and WP_083980440.1 and WP_083981251.1 and WP_083981610.1) or (WP_067887889.1 and WP_067899902.1 and WP_067903772.1 and WP_083980440.1 and WP_083981251.1) or (WP_067894564.1 and WP_067894570.1 and WP_067901919.1 and WP_083981251.1 and WP_083981610.1)

34. L-alanine transport in via proton symport (periplasm) (ALAt2pp)
   L-Alanine [periplasm] + H+ [periplasm] → L-Alanine [cytosol] + H+ [cytosol]
   Genes: WP_067900442.1

35. L-arginine transport via ABC system (periplasm) (ARGabcpp), EC 3.6.3.21
   ATP [cytosol] + H2O [cytosol] + L-Arginine [periplasm] → ADP [cytosol] + L-Arginine [cytosol] + H+ [cytosol] + Phosphate [cytosol]
   Genes: WP_067905485.1 and WP_067905506.1

36. Arginine/agmatine antiport (periplasm) (ARGAGMt7pp)
   Agmatine [cytosol] + L-Arginine [periplasm] ⇌ L-Arginine [cytosol] + Agmatine [periplasm]
   Genes: WP_083981737.1

37. Arsenite transporter via sodium antiport (periplasm) (ASO3t4pp)
   Arsenite [cytosol] + Sodium [periplasm] → Sodium [cytosol] + Arsenite [periplasm]
   Genes: WP_067903702.1

38. Arsenite efflux via ATP hydrolysis (periplasm) (ASO3t8pp), EC 3.6.3.16
   Arsenite [cytosol] + ATP [cytosol] + H2O [cytosol] → ADP [cytosol] + H+ [cytosol] + Phosphate [cytosol] + Arsenite [periplasm]
   Genes: WP_067885439.1

39. Beta-alanine transport in via proton symport (periplasm) (BALAt2pp)
   Beta-Alanine [periplasm] + H+ [periplasm] → Beta-Alanine [cytosol] + H+ [cytosol]
   Genes: WP_067900442.1

40. Butanesulfonate transport via ABC system (periplasm) (BUTSO3abcpp)
   ATP [cytosol] + H2O [cytosol] + Butanesulfonate [periplasm] → ADP [cytosol] + Butanesulfonate [cytosol] + H+ [cytosol] + Phosphate [cytosol]
   Genes: (WP_067885935.1 and WP_067899402.1 and WP_083980345.1) or (WP_067893627.1 and WP_067896494.1 and WP_083981126.1) or (WP_067898248.1 and WP_067898252.1 and WP_067898591.1) or (WP_067898252.1 and WP_067898588.1 and WP_067898591.1) or (WP_067898585.1 and WP_067898588.1 and WP_067898591.1)

41. Butyrate transport via proton symport, reversible (periplasm) (BUTt2rpp)
   Butyrate (n-C4:0) [periplasm] + H+ [periplasm] ⇌ Butyrate (n-C4:0) [cytosol] + H+ [cytosol]
   Genes: WP_067898892.1

42. Butyrate transport via sodium symport (periplasm) (BUTt4pp)
   Butyrate (n-C4:0) [periplasm] + Sodium [periplasm] → Butyrate (n-C4:0) [cytosol] + Sodium [cytosol]
   Genes: WP_067898892.1

43. Calcium transport via ABC system (periplasm) (CA2abcpp), EC 3.6.3.8
   ATP [cytosol] + H2O [cytosol] + Calcium [periplasm] → ADP [cytosol] + Calcium [cytosol] + H+ [cytosol] + Phosphate [cytosol]
   Genes: WP_067890696.1

44. Catechol transport via diffusion   periplasm (CATECHOLtpp)
   Catechol [periplasm] ⇌ Catechol [cytosol]

45. Cellobiose transport via PEPPyr PTS (CELBpts)
   Phosphoenolpyruvate [cytosol] + Cellobiose [extracellular space] → Pyruvate [cytosol] + 6pgg c [cytosol]

46. L-Cysteinylglycine (Cys-Gly) transport via ABC system (periplasm) (CGLYabcpp)
   ATP [cytosol] + H2O [cytosol] + Cys-Gly [periplasm] → ADP [cytosol] + Cys-Gly [cytosol] + H+ [cytosol] + Phosphate [cytosol]
   Genes: (WP_067886795.1 and WP_067887889.1 and WP_067888317.1 and WP_067894564.1 and WP_067903772.1) or (WP_067887889.1 and WP_067894564.1 and WP_067894570.1 and WP_067899902.1 and WP_083981251.1) or (WP_067887889.1 and WP_067894564.1 and WP_067894570.1 and WP_083981251.1 and WP_083981610.1) or (WP_067887889.1 and WP_067894564.1 and WP_067899902.1 and WP_067903772.1 and WP_083981251.1) or (WP_067887889.1 and WP_067894564.1 and WP_067903772.1 and WP_083981251.1 and WP_083981610.1) or (WP_067887889.1 and WP_067894570.1 and WP_067899902.1 and WP_083980440.1 and WP_083981251.1) or (WP_067887889.1 and WP_067894570.1 and WP_083980440.1 and WP_083981251.1 and WP_083981610.1) or (WP_067887889.1 and WP_067899902.1 and WP_067903772.1 and WP_083980440.1 and WP_083981251.1) or (WP_067894564.1 and WP_067894570.1 and WP_067901919.1 and WP_083981251.1 and WP_083981610.1)

47. CO2 transporter via diffusion (periplasm) (CO2tpp)
   CO2 [periplasm] ⇌ CO2 [cytosol]
   Genes: none (spontaneous)

48. D-carnitine outward transport (H+ antiport) (CRNDt2rpp)
   D-Carnitine [periplasm] + H+ [periplasm] ⇌ D-Carnitine [cytosol] + H+ [cytosol]
   Genes: WP_083981562.1

49. L-carnitine outward transport (H+ antiport) (CRNt2rpp)
   L-Carnitine [periplasm] + H+ [periplasm] ⇌ L-Carnitine [cytosol] + H+ [cytosol]
   Genes: WP_083981562.1

50. Crotonobetaine transport via ABC system (periplasm) (CTBTabcpp)
   ATP [cytosol] + H2O [cytosol] + Crotonobetaine [periplasm] → ADP [cytosol] + Crotonobetaine [cytosol] + H+ [cytosol] + Phosphate [cytosol]

51. Cronobetaine outward transport (H+ antiport) (CTBTt2rpp)
   Crotonobetaine [periplasm] + H+ [periplasm] ⇌ Crotonobetaine [cytosol] + H+ [cytosol]
   Genes: WP_083981562.1

52. Copper transport via ABC system (periplasm) (CUabcpp), EC 3.6.3.4
   ATP [cytosol] + H2O [cytosol] + Cu2+ [periplasm] → ADP [cytosol] + Cu2+ [cytosol] + H+ [cytosol] + Phosphate [cytosol]
   Genes: WP_067884569.1 and WP_067884615.1 and WP_083980180.1

53. Cytidine transport in via proton symport (periplasm) (CYTDt2pp)
   Cytidine [periplasm] + H+ [periplasm] ⇌ Cytidine [cytosol] + H+ [cytosol]

54. D-alanine transport in via proton symport (periplasm) (DALAt2pp)
   D-Alanine [periplasm] + H+ [periplasm] → D-Alanine [cytosol] + H+ [cytosol]
   Genes: WP_067900442.1

55. D-serine transport in via proton symport (periplasm) (DSERt2pp)
   H+ [periplasm] + D-Serine [periplasm] → H+ [cytosol] + D-Serine [cytosol]
   Genes: WP_067900442.1

56. Ethanesulfonate transport via ABC system (periplasm) (ETHSO3abcpp)
   ATP [cytosol] + H2O [cytosol] + Ethanesulfonate [periplasm] → ADP [cytosol] + Ethanesulfonate [cytosol] + H+ [cytosol] + Phosphate [cytosol]
   Genes: (WP_067884865.1 and WP_067892080.1 and WP_083980345.1) or (WP_067893627.1 and WP_067896494.1 and WP_083981126.1) or (WP_067898248.1 and WP_067898252.1 and WP_067898591.1) or (WP_067898252.1 and WP_067898588.1 and WP_067898591.1) or (WP_067898585.1 and WP_067898588.1 and WP_067898591.1)

57. Ethanol reversible transport via diffusion (periplasm) (ETOHtrpp)
   Ethanol [periplasm] ⇌ Ethanol [cytosol]
   Genes: none (spontaneous)

58. Fatty-acid--CoA ligase (isobutanoate transport via vectoral Co-A coupling) (FACOAL40It2pp)
   ATP [cytosol] + CoA [cytosol] + H+ [periplasm] + Isobutyrate [periplasm] → AMP [cytosol] + H+ [cytosol] + Diphosphate [cytosol] + Isobutyryl-CoA [cytosol]

59. Iron (II) transport via ABC system (GTP) (periplasm) (FE2Gabcpp)
   GTP [cytosol] + H2O [cytosol] + Fe2+ [periplasm] → Fe2+ [cytosol] + GDP [cytosol] + H+ [cytosol] + Phosphate [cytosol]
   Genes: WP_067903903.1

60. Iron (III) transport via ABC system (GTP) (periplasm) (FE3Gabcpp)
   GTP [cytosol] + H2O [cytosol] + Fe3+ [periplasm] → Fe3+ [cytosol] + GDP [cytosol] + H+ [cytosol] + Phosphate [cytosol]
   Genes: WP_067903903.1

61. Enterochelin transport2 via ABC system periplasm (FEENTER2tpp)
   ATP [cytosol] + Enterochelin [cytosol] + H2O [cytosol] → ADP [cytosol] + H+ [cytosol] + Phosphate [cytosol] + Enterochelin [periplasm]
   Genes: WP_067888452.1

62. Enterochelin transport (secretion) (FEENTERtpp)
   Enterochelin [cytosol] + H+ [periplasm] → H+ [cytosol] + Enterochelin [periplasm]
   Genes: WP_067885704.1

63. Sn-glycerol-3-phosphoglycerol transport via ABC system (periplasm) (G3PGabcpp)
   ATP [cytosol] + H2O [cytosol] + Glycerophosphoglycerol [periplasm] → ADP [cytosol] + Glycerophosphoglycerol [cytosol] + H+ [cytosol] + Phosphate [cytosol]

64. D-galactose transport in via proton symport (periplasm) (GALt2pp)
   D-Galactose [periplasm] + H+ [periplasm] → D-Galactose [cytosol] + H+ [cytosol]
   Genes: WP_067902020.1 or WP_067902351.1

65. D-galacturonate transport via proton symport, reversible (periplasm) (GALURt2rpp)
   D-Galacturonate [periplasm] + H+ [periplasm] ⇌ D-Galacturonate [cytosol] + H+ [cytosol]
   Genes: WP_067904459.1

66. D-glucose transport via ABC system (periplasm) (GLCabcpp), EC 3.6.3.17
   ATP [cytosol] + H2O [cytosol] + D-Glucose [periplasm] → ADP [cytosol] + D-Glucose [cytosol] + H+ [cytosol] + Phosphate [cytosol]
   Genes: WP_067888185.1 and WP_067893376.1 and WP_067893535.1 and WP_067893537.1

67. D-gluconate transport via proton symport, reversible (periplasm) (GLCNt2rpp)
   D-Gluconate [periplasm] + H+ [periplasm] ⇌ D-Gluconate [cytosol] + H+ [cytosol]
   Genes: WP_067897522.1

68. D-glucose transport in via proton symport (periplasm) (GLCt2pp)
   D-Glucose [periplasm] + H+ [periplasm] → D-Glucose [cytosol] + H+ [cytosol]
   Genes: WP_067894460.1 or WP_067902020.1 or WP_067902351.1

69. D-glucuronate transport via proton symport, reversible (periplasm) (GLCURt2rpp)
   D-Glucuronate [periplasm] + H+ [periplasm] ⇌ D-Glucuronate [cytosol] + H+ [cytosol]
   Genes: WP_067904459.1

70. Glycine betaine transport via proton symport (periplasm) (GLYBt2pp)
   Glycine betaine [periplasm] + H+ [periplasm] → Glycine betaine [cytosol] + H+ [cytosol]
   Genes: WP_083981562.1

71. Glycerol transport via channel (periplasm) (GLYCtpp)
   Glycerol [cytosol] ⇌ Glycerol [periplasm]
   Genes: WP_067891663.1 (can also be spontaneous)

72. Glycine transport in via proton symport (periplasm) (GLYt2pp)
   Glycine [periplasm] + H+ [periplasm] → Glycine [cytosol] + H+ [cytosol]
   Genes: WP_067900442.1

73. Guanosine transport in via proton symport (periplasm) (GSNt2pp)
   Guanosine [periplasm] + H+ [periplasm] → Guanosine [cytosol] + H+ [cytosol]

74. Guanine transport in via proton symport (periplasm) (GUAt2pp)
   Guanine [periplasm] + H+ [periplasm] → Guanine [cytosol] + H+ [cytosol]
   Genes: WP_067884747.1

75. H2O transport via diffusion (periplasm) (H2Otpp)
   H2O [periplasm] ⇌ H2O [cytosol]
   Genes: WP_067903680.1 (can also be spontaneous)

76. Hexanoate transport via proton symport, reversible (periplasm) (HEXt2rpp)
   H+ [periplasm] + Hexanoate (n-C6:0) [periplasm] ⇌ H+ [cytosol] + Hexanoate (n-C6:0) [cytosol]

77. L-histidine transport via ABC system (periplasm) (HISabcpp), EC 3.6.3.21
   ATP [cytosol] + H2O [cytosol] + L-Histidine [periplasm] → ADP [cytosol] + H+ [cytosol] + L-Histidine [cytosol] + Phosphate [cytosol]
   Genes: WP_067905485.1 and WP_067905506.1

78. Hypoxanthine transport in via proton symport (periplasm) (HXANt2pp)
   H+ [periplasm] + Hypoxanthine [periplasm] → H+ [cytosol] + Hypoxanthine [cytosol]
   Genes: WP_067884747.1

79. L-isoleucine transport via ABC system (periplasm) (ILEabcpp)
   ATP [cytosol] + H2O [cytosol] + L-Isoleucine [periplasm] → ADP [cytosol] + H+ [cytosol] + L-Isoleucine [cytosol] + Phosphate [cytosol]
   Genes: (WP_067885406.1 and WP_067885408.1 and WP_067885420.1 and WP_083980294.1 and WP_083980365.1) or (WP_067885408.1 and WP_067885420.1 and WP_067886114.1 and WP_067886116.1 and WP_067887667.1) or (WP_067885408.1 and WP_067885420.1 and WP_067886114.1 and WP_067886116.1 and WP_067888035.1) or (WP_067885408.1 and WP_067885420.1 and WP_067886116.1 and WP_083980294.1 and WP_083980365.1) or (WP_067885408.1 and WP_067885420.1 and WP_067888033.1 and WP_067899504.1 and WP_083981314.1) or (WP_067885420.1 and WP_067886112.1 and WP_067886114.1 and WP_067886116.1 and WP_067887667.1) or (WP_067886116.1 and WP_067888510.1 and WP_083980294.1 and WP_083980365.1 and WP_083980390.1)

80. Isethionate transport via ABC system (periplasm) (ISETACabcpp)
   ATP [cytosol] + H2O [cytosol] + Isethionic acid [periplasm] → ADP [cytosol] + H+ [cytosol] + Isethionic acid [cytosol] + Phosphate [cytosol]
   Genes: (WP_067884865.1 and WP_067892080.1 and WP_083980345.1) or (WP_067885935.1 and WP_067899402.1 and WP_083980345.1) or (WP_067893627.1 and WP_067896494.1 and WP_083981126.1) or (WP_067898248.1 and WP_067898252.1 and WP_067898591.1) or (WP_067898252.1 and WP_067898588.1 and WP_067898591.1) or (WP_067898585.1 and WP_067898588.1 and WP_067898591.1)

81. Lactose transport via proton aniport (periplasm) (LCTSt3ipp)
   Lactose [cytosol] + H+ [periplasm] → H+ [cytosol] + Lactose [periplasm]
   Genes: WP_083980807.1

82. L-cysteate transport via ABC system (periplasm) (LCYSTabcpp)
   ATP [cytosol] + H2O [cytosol] + L-Cysteate [periplasm] → ADP [cytosol] + H+ [cytosol] + Phosphate [cytosol] + L-Cysteate [cytosol]
   Genes: WP_067893627.1 and WP_067896494.1 and WP_083981126.1

83. L-leucine transport via ABC system (periplasm) (LEUabcpp)
   ATP [cytosol] + H2O [cytosol] + L-Leucine [periplasm] → ADP [cytosol] + H+ [cytosol] + L-Leucine [cytosol] + Phosphate [cytosol]
   Genes: (WP_067885408.1 and WP_067885420.1 and WP_067886116.1 and WP_083980294.1) or (WP_067885406.1 and WP_067885408.1 and WP_067885420.1 and WP_083980294.1 and WP_083980365.1) or (WP_067885408.1 and WP_067885420.1 and WP_067886114.1 and WP_067886116.1 and WP_067887667.1) or (WP_067885408.1 and WP_067885420.1 and WP_067886114.1 and WP_067886116.1 and WP_067888035.1) or (WP_067885408.1 and WP_067885420.1 and WP_067886114.1 and WP_067886116.1 and WP_083980365.1) or (WP_067885408.1 and WP_067885420.1 and WP_067886116.1 and WP_083980294.1 and WP_083980365.1) or (WP_067885408.1 and WP_067885420.1 and WP_067888033.1 and WP_067899504.1 and WP_083981314.1) or (WP_067885420.1 and WP_067886112.1 and WP_067886114.1 and WP_067886116.1 and WP_067887667.1) or (WP_067885420.1 and WP_067886112.1 and WP_067886114.1 and WP_067886116.1 and WP_083980365.1) or (WP_067886116.1 and WP_067888510.1 and WP_083980294.1 and WP_083980365.1 and WP_083980390.1)